# Glycine, serine and threonine metabolism - Rhodococcus triatomae
KEGG pathway rtm00260
Organism: Rhodococcus triatomae (Prokaryotes > Bacteria > Actinomycetota > Rhodococcus)
The steps and any description are KEGG's general ones. This genome's genes are matched to them by orthology.
Class: Metabolism > Amino acid metabolism

[Threonine biosynthesis, aspartate => homoserine => threonine (module M00018, complete in this genome)]
(1) L-Aspartate => 4-Phospho-L-aspartate. ATP + L-Aspartate <=> ADP + 4-Phospho-L-aspartate (R00480, EC 2.7.2.4). Catalysed by aspartate kinase: G4H71_08360.
(2) 4-Phospho-L-aspartate => L-Aspartate 4-semialdehyde. L-Aspartate 4-semialdehyde + Orthophosphate + NADP+ <=> 4-Phospho-L-aspartate + NADPH + H+ (R02291, EC 1.2.1.11). Catalysed by aspartate-semialdehyde dehydrogenase: G4H71_08355.
(3) L-Aspartate 4-semialdehyde <=> L-Homoserine. L-Homoserine + NAD+ <=> L-Aspartate 4-semialdehyde + NADH + H+ (R01773, EC 1.1.1.3). Catalysed by homoserine dehydrogenase: G4H71_02565. Alternatively: L-Homoserine + NADP+ <=> L-Aspartate 4-semialdehyde + NADPH + H+ (R01775, EC 1.1.1.3). Catalysed by homoserine dehydrogenase: G4H71_02565.
(4) L-Homoserine => O-Phospho-L-homoserine. ATP + L-Homoserine <=> ADP + O-Phospho-L-homoserine (R01771, EC 2.7.1.39). Catalysed by homoserine kinase: G4H71_02555.
(5) O-Phospho-L-homoserine => L-Threonine. O-Phospho-L-homoserine + H2O <=> L-Threonine + Orthophosphate (R01466, EC 4.2.3.1). Catalysed by threonine synthase: G4H71_02560.

[Ectoine biosynthesis, aspartate => ectoine (module M00033, complete in this genome)]
(1) L-Aspartate => 4-Phospho-L-aspartate. Reaction R00480 (G4H71_08360), as in step 1 of module M00018.
(2) 4-Phospho-L-aspartate => L-Aspartate 4-semialdehyde. Reaction R02291 (G4H71_08355), as in step 2 of module M00018.
(3) L-Aspartate 4-semialdehyde => L-2,4-Diaminobutanoate. L-Glutamate + L-Aspartate 4-semialdehyde <=> 2-Oxoglutarate + L-2,4-Diaminobutanoate (R06977, EC 2.6.1.76). Catalysed by diaminobutyrate-2-oxoglutarate transaminase: ectB (G4H71_01815).
(4) L-2,4-Diaminobutanoate => N(gamma)-Acetyldiaminobutyrate. L-2,4-Diaminobutanoate + Acetyl-CoA <=> N(gamma)-Acetyldiaminobutyrate + CoA (R06978, EC 2.3.1.178). Catalysed by L-2,4-diaminobutyric acid acetyltransferase: ectA (G4H71_01810).
(5) N(gamma)-Acetyldiaminobutyrate => Ectoine. N(gamma)-Acetyldiaminobutyrate <=> H2O + Ectoine (R06979, EC 4.2.1.108). Catalysed by L-ectoine synthase: G4H71_01820.

[Betaine biosynthesis, choline => betaine (module M00555, complete in this genome)]
(1) Choline => Betaine aldehyde. Choline + Oxygen <=> Betaine aldehyde + Hydrogen peroxide (R01022, EC 1.1.3.17). Catalysed by choline oxidase: G4H71_19750.
(2) Betaine aldehyde => Betaine. Betaine aldehyde + NAD+ + H2O <=> Betaine + NADH + 2 H+ (R02565, EC 1.2.1.8). Catalysed by betaine-aldehyde dehydrogenase: G4H71_19755. Alternatively: Betaine aldehyde + NADP+ + H2O <=> Betaine + NADPH + 2 H+ (R02566, EC 1.2.1.8). Catalysed by betaine-aldehyde dehydrogenase: G4H71_19755. Alternatively: Betaine aldehyde + Oxygen + H2O <=> Betaine + Hydrogen peroxide (R08211, EC 1.1.3.17). Catalysed by choline oxidase: G4H71_19750.

[Serine biosynthesis, glycerate-3P => serine (module M00020, complete in this genome)]
(1) 3-Phospho-D-glycerate <=> 3-Phosphonooxypyruvate. 3-Phospho-D-glycerate + NAD+ <=> 3-Phosphonooxypyruvate + NADH + H+ (R01513, EC 1.1.1.95). Catalysed by D-3-phosphoglycerate dehydrogenase / 2-oxoglutarate reductase: G4H71_18765.
(2) 3-Phosphonooxypyruvate <=> O-Phospho-L-serine. O-Phospho-L-serine + 2-Oxoglutarate <=> 3-Phosphonooxypyruvate + L-Glutamate (R04173, EC 2.6.1.52). Catalysed by phosphoserine aminotransferase: G4H71_05960.
(3) O-Phospho-L-serine => L-Serine. O-Phospho-L-serine + H2O <=> L-Serine + Orthophosphate (R00582, EC 3.1.3.3). Catalysed by phosphoserine phosphatase: serB (G4H71_18560).

[Glycine cleavage system (module M00621, complete in this genome)]
(1) Glycine + Lipoylprotein <=> [Protein]-S8-aminomethyldihydrolipoyllysine + CO2 (R03425, EC 1.4.4.2). Catalysed by glycine cleavage system P protein (glycine dehydrogenase): gcvP (G4H71_22050).
(2) [Protein]-S8-aminomethyldihydrolipoyllysine + Tetrahydrofolate <=> Dihydrolipoylprotein + 5,10-Methylenetetrahydrofolate + Ammonia (R04125, EC 2.1.2.10). Catalysed by glycine cleavage system T protein (aminomethyltransferase): gcvT (G4H71_01125).
(3) Dihydrolipoylprotein => Lipoylprotein. Dihydrolipoylprotein + NAD+ <=> Lipoylprotein + NADH + H+ (R03815, EC 1.8.1.4). Catalysed by dihydrolipoyl dehydrogenase: lpdA (G4H71_14930).
(4) From the substrate of step 2: Glycine + Tetrahydrofolate => Ammonia + 5,10-Methylenetetrahydrofolate. Glycine + Tetrahydrofolate + NAD+ <=> 5,10-Methylenetetrahydrofolate + Ammonia + CO2 + NADH + H+ (R01221, EC 1.4.1.27). Catalysed by glycine cleavage system P protein (glycine dehydrogenase): gcvP; dihydrolipoyl dehydrogenase: lpdA; glycine cleavage system T protein (aminomethyltransferase): gcvT; glycine cleavage system H protein: gcvH (G4H71_22075).

[Cysteine biosynthesis, homocysteine + serine => cysteine (module M00338, complete in this genome)]
(1) L-Serine + L-Homocysteine => L-Cystathionine. L-Serine + L-Homocysteine <=> L-Cystathionine + H2O (R01290, EC 4.2.1.22). Catalysed by cystathionine beta-synthase: G4H71_04360.
(2) L-Cystathionine <=> L-Cysteine. L-Cystathionine + H2O <=> L-Cysteine + Ammonia + 2-Oxobutanoate (R01001, EC 4.4.1.1). Catalysed by cystathionine gamma-lyase: G4H71_18850.

[Further reactions]
Glycine <=> L-Serine. 5,10-Methylenetetrahydrofolate + Glycine + H2O <=> Tetrahydrofolate + L-Serine (R00945, EC 2.1.2.1). Catalysed by glycine hydroxymethyltransferase: G4H71_04255.
L-Serine => Pyruvate. L-Serine <=> Pyruvate + Ammonia (R00220, EC 4.3.1.19). Catalysed by threonine dehydratase: ilvA (G4H71_00745), G4H71_04345.
Ectoine => 5-Hydroxyectoine. Ectoine + 2-Oxoglutarate + Oxygen <=> 5-Hydroxyectoine + Succinate + CO2 (R08050, EC 1.14.11.55). Catalysed by ectoine hydroxylase: thpD (G4H71_06210).
Aminoacetone => Methylglyoxal. Aminoacetone + H2O + Oxygen <=> Methylglyoxal + Ammonia + Hydrogen peroxide (R02529, EC 1.4.3.4). Catalysed by monoamine oxidase: G4H71_02430, G4H71_05685, G4H71_15780.
L-Threonine => 2-Oxobutanoate. L-Threonine <=> 2-Oxobutanoate + Ammonia (R00996, EC 4.3.1.19). Catalysed by threonine dehydratase: ilvA, G4H71_04345.
L-Serine => L-Cysteine. L-Serine + Hydrogen sulfide <=> L-Cysteine + H2O (R00891, EC 4.2.1.22). Catalysed by cystathionine beta-synthase: G4H71_04360.
L-Serine => Phosphatidylserine. CDP-diacylglycerol + L-Serine <=> CMP + Phosphatidylserine (R01800, EC 2.7.8.8). Catalysed by CDP-diacylglycerol---serine O-phosphatidyltransferase: pssA (G4H71_14805).
L-Serine => L-Tryptophan. L-Serine + Indoleglycerol phosphate <=> L-Tryptophan + D-Glyceraldehyde 3-phosphate + H2O (R02722, EC 4.2.1.20). Catalysed by tryptophan synthase alpha chain: G4H71_00480; tryptophan synthase beta chain: trpB (G4H71_00485).
D-Glycerate => 2-Phospho-D-glycerate. D-Glycerate + ATP <=> 2-Phospho-D-glycerate + ADP (R08572, EC 2.7.1.165). Catalysed by glycerate 2-kinase: G4H71_01100.
2-Phospho-D-glycerate <=> 3-Phospho-D-glycerate (R01518, EC 5.4.2.11). Catalysed by 2,3-bisphosphoglycerate-dependent phosphoglycerate mutase: G4H71_15545.

[Modules complete in this genome]
Serine biosynthesis, glycerate-3P => serine (M00020)
Ectoine biosynthesis, aspartate => ectoine (M00033)
Cysteine biosynthesis, homocysteine + serine => cysteine (M00338)
Threonine biosynthesis, aspartate => homoserine => threonine (M00018)
Betaine biosynthesis, choline => betaine (M00555)
Glycine cleavage system (M00621)
